Purine nucleoside salvage in Paenibacillus piri

Class: Purine metabolism. Proteins placed by automatic annotation (unreviewed entries).

Member: purine-nucleoside phosphorylase (EC 2.4.2.1). Genes: E1757_05280 (A0A4R5KVX8), E1757_05275 (A0A4V2ZU21)
  a purine 2'-deoxy-D-ribonucleoside + phosphate = a purine nucleobase + 2-deoxy-alpha-D-ribose 1-phosphate [RHEA:36431]
